MapMan bin: Chromatin organisation > DNA methylation > RNA-independent DNA methylation > DNA methyltransferase (MET)
Species: Manihot esculenta
Database: MapMan bin assignment (MapMan store resource 540)
Identifier: 12.5.2.2
Parent bin: Chromatin organisation > DNA methylation > RNA-independent DNA methylation

Genes assigned to this bin (1):
- LOC110630157 (DNA (cytosine-5)-methyltransferase 1)
